Organism: Solanum tuberosum
Source: MapMan bin assignment (Mercator4 v7, UniTato)

Genes assigned to this bin (1):
- Soltu.DM.03G036840

MapMan bin: External stimuli response > symbiont > solute transport > ABC-B-type transporter *(AMN3)
Identifier: 26.10.4.3
Parent bin: External stimuli response > symbiont > solute transport
